# DNA replication - Candidatus Sarcina troglodytae
KEGG pathway sarj03030
Organism: Candidatus Sarcina troglodytae (Prokaryotes > Bacteria > Clostridia > Sarcina)
Projected from a reference pathway through KEGG orthologs, so not all of it need apply to this organism.
Class: Genetic Information Processing > Replication and repair

Genes
  HH195_06630: 3'-5' exonuclease [K02342; EC 2.7.7.7]
  dnaE (HH195_00895): DNA polymerase III subunit alpha [K02337; EC 2.7.7.7]
  dnaE (HH195_00900): DNA polymerase III subunit alpha [K02337; EC 2.7.7.7]
  HH195_06750: PolC-type DNA polymerase III [K03763; EC 2.7.7.7]
  dnaX (HH195_00385): DNA polymerase III subunit gamma/tau [K02343; EC 2.7.7.7]
  HH195_09930: DNA polymerase III subunit delta' [K02341; EC 2.7.7.7]
  holA (HH195_08295): DNA polymerase III subunit delta [K02340; EC 2.7.7.7]
  HH195_00010: DNA polymerase III subunit beta [K02338; EC 2.7.7.7]
  HH195_11280: replicative DNA helicase [K02314; EC 5.6.2.3]
  HH195_12320: hypothetical protein [K02314; EC 5.6.2.3]
  HH195_08150: DNA primase [K02316; EC 2.7.7.101]
  ssb (HH195_11320): single-stranded DNA-binding protein [K03111]
  HH195_06825: ribonuclease HII [K03470; EC 3.1.26.4]
  polA (HH195_08110): DNA polymerase I [K02335; EC 2.7.7.7]
  ligA (HH195_09175): NAD-dependent DNA ligase LigA [K01972; EC 6.5.1.2]
